Heparan sulfate biosynthesis in Danaus chrysippus

Class: Glycan metabolism. Proteins placed by automatic annotation (unreviewed entries).

Member: protein xylosyltransferase (EC 2.4.2.26). Genes: DCHRY22_LOCUS2772 (A0A8J2QJQ9)
  L-seryl-[protein] + UDP-alpha-D-xylose = 3-O-(beta-D-xylosyl)-L-seryl-[protein] + UDP + H(+) [RHEA:50192]
Other members. Genes: DCHRY22_LOCUS2251 (A0A8J2QE20)
